Reactions with no subsystem in Burkholderia vietnamiensis (strain G4 / LMG 22486) (part 2 of 7)
Subsystem of Path2Models BMID000000141232, a genome-scale metabolic model of Burkholderia vietnamiensis (strain G4 / LMG 22486). It holds 905 reactions and 812 genes.

reaction | equation | compartment | EC | gene rule | PMID
MNXR21790_i | 3 H2O + [DsrC] persulfide ⇌ HSO(3)(-) + a DsrC sulfur carrier protein | intracellular | 1.8.99.1 | MetaCyc_GJNA_6156_MONOMER | -
O3-acetyl-L-serine:thiosulfate 2-amino-2-carboxyethyltransferase (reducing, L-cysteine-forming) | H(+) + thioredoxin + trioxidosulfanidosulfate(1-) + O-acetyl-L-serine zwitterion ⇌ thioredoxin disulfide + acetate + L-cysteine zwitterion + HSO(3)(-) | intracellular | 2.5.1.47, 2.5.1.49, 4.2.99.8 | Bcep1808_0976 or Bcep1808_5166 or Bcep1808_4104 | -
citrate oxaloacetate-lyase (forming acetate from the pro-S carboxymethyl group of citrate) | citrate ⇌ acetate + oxaloacetate | intracellular | 4.1.3.6 | Bcep1808_4407 or Bcep1808_5394 or Bcep1808_2610 or Bcep1808_4415 | -
MNXR23047_i | H2O + dioxygen + acetaldehyde ⇌ H(+) + hydrogen peroxide + acetate | intracellular | 1.2.3.1 | MetaCyc_GJNA_5408_MONOMER | -
O3-Acetyl-L-serine acetate-lyase (adding hydrogen sulfide) | 2 H(+) + acetate + L-selenocysteine zwitterion ⇌ H(+) + O-acetyl-L-serine zwitterion + hydrogen selenide | intracellular | 2.5.1.47 | MetaCyc_GJNA_1007_MONOMER | -
MNXR62703_i | H(+) + NADPH + glutathioselenol(1-) ⇌ NADP(+) + glutathione + hydrogen selenide | intracellular | - | - | -
S-(2-Hydroxyacyl)glutathione hydrolase | H2O + S-(2-hydroxyacyl)glutathione ⇌ glutathione + 2-hydroxy carboxylate | intracellular | 3.1.2.6 | MetaCyc_GJNA_1277_MONOMER | -
MNXR23659_i | hypoglycin A + glutathione ⇌ hypoglycin B + L-cysteinylglycine | intracellular | 2.3.2.2 | MetaCyc_GJNA_2857_MONOMER or MetaCyc_GJNA_3051_MONOMER or MetaCyc_GJNA_4830_MONOMER or MetaCyc_GJNA_5237_MONOMER or MetaCyc_GJNA_5360_MONOMER | -
MNXR20655_i | 2 glutathione + an oxidized glutaredoxin ⇌ glutathione disulfide(2-) + a reduced glutaredoxin | intracellular | 1.8.4.- | - | -
MNXR62674_i | 3 H(+) + selenous acid + AMP + glutathione disulfide(2-) ⇌ 2 H(+) + adenosine 5'-phosphoselenate + 2 glutathione | intracellular | 1.8.4.9 | - | -
MNXR62701_i | H(+) + NADPH + selenodiglutathione(2-) ⇌ H(+) + NADP(+) + glutathione + glutathioselenol(1-) | intracellular | - | - | -
MNXR23095_i | glutathione + intracellular S0 ⇌ S-sulfanylglutathionate(1-) | intracellular | - | - | -
MNXR37333_i | 2 H(+) + 2 S-sulfanylglutathionate(1-) ⇌ bisorganyltrisulfane + hydrogen sulfide | intracellular | - | - | -
MNXR37478_i | a DsrC protein with an intramolecular disulfide bond + hydrogen sulfide ⇌ [DsrC] persulfide | intracellular | - | - | -
MNXR21811_i | 3 H2O + [DsrC] persulfide ⇌ HSO(3)(-) + a DsrC protein with an intramolecular disulfide bond | intracellular | 1.8.99.1 | MetaCyc_GJNA_6156_MONOMER | -
AMP,sulfite:acceptor oxidoreductase (adenosine-5'-phosphosulfate-forming) | 2 H(+) + AMP + HSO(3)(-) + an oxidized electron acceptor ⇌ AH2 + adenosine 5'-phosphosulfate | intracellular | 1.8.99.2 | MetaCyc_GJNA_2626_MONOMER | -
succinate:acceptor oxidoreductase | AH2 + fumarate(2-) ⇌ succinate(2-) + an oxidized electron acceptor | intracellular | 1.3.99.1 | Bcep1808_4410 or Bcep1808_4411 or Bcep1808_4412 or Bcep1808_4413 or Bcep1808_5821 or MetaCyc_GJNA_4494_MONOMER | -
MNXR62680_i | AH2 + (2E)-3-[(3aS,4S,5R,7aS)-5-hydroxy-7a-methyl-1-oxo-octahydro-1H-inden-4-yl]prop-2-enoyl-CoA ⇌ 5-hydroxy-3-[(3aS,4S,5R,7aS)-7a-methyl-1,5-dioxo-octahydro-1H-inden-4-yl]propanoyl-CoA + an oxidized electron acceptor | intracellular | 1.3.99.- | MetaCyc_GJNA_3048_MONOMER | -
MNXR22342_i | H(+) + NADPH + 3-[(3aS,4S,7aS)-7a-methyl-1,5-dioxo-octahydro-1H-inden-4-yl]propanoyl-CoA ⇌ 5-hydroxy-3-[(3aS,4S,5R,7aS)-7a-methyl-1,5-dioxo-octahydro-1H-inden-4-yl]propanoyl-CoA + NADP(+) | intracellular | 1.1.1.145 | - | -
RXN-14014 | (4S)-4-hydroxy-2,3,4,5-tetrahydro-(2S)-dipicolinate + NADPH + H(+) ⇌ (S)-2,3,4,5-tetrahydrodipicolinate(2-) + NADP(+) + H2O | intracellular | - | MetaCyc_GJNA_640_MONOMER | -
MNXR20356_i | H(+) + an oxidized flavodoxin + NADPH ⇌ a reduced flavodoxin + NADP(+) | intracellular | 1.18.1.2 | MetaCyc_GJNA_3211_MONOMER | -
MNXR24363_i | H2O + dCTP(3-) + an oxidized flavodoxin ⇌ a reduced flavodoxin + CTP(3-) | intracellular | - | - | -
MNXR24364_i | H2O + an oxidized flavodoxin + dUTP(3-) ⇌ UTP (3-) + a reduced flavodoxin | intracellular | - | - | -
RXN-13837 | 7-oxoheptanoyl-[acyl-carrier-protein]: + an oxidized flavodoxin + H2O ⇌ a pimelyl-[acp] + a reduced flavodoxin + H(+) | intracellular | - | - | -
MNXR21513_i | H(+) + a pimelyl-[acp] + methanol ⇌ a pimelyl-[acp] methyl ester + H2O | intracellular | 3.1.1.85 | - | -
MNXR21512_i | H(+) + an enoylpimelyl-[acp] methyl ester + NADPH ⇌ a pimelyl-[acp] methyl ester + NADP(+) | intracellular | 1.3.1.10 | - | -
protein-dithiol:NADP+ oxidoreductase | H(+) + [protein]-disulfide + NADPH ⇌ [protein]-dithiol + NADP(+) | intracellular | 1.8.1.8 | MetaCyc_GJNA_373_MONOMER or MetaCyc_GJNA_7268_MONOMER | -
reduced-riboflavin:NADP+ oxidoreductase | 2 H(+) + riboflavin + NADPH ⇌ H(+) + reduced riboflavin + NADP(+) | intracellular | 1.5.1.30, 1.5.1.41 | MetaCyc_GJNA_3552_MONOMER or MetaCyc_GJNA_3880_MONOMER or MetaCyc_GJNA_4170_MONOMER or MetaCyc_GJNA_5010_MONOMER | -
2-dehydro-D-gluconate:NADP+ 2-oxidoreductase | H(+) + NADPH + 2,5-didehydro-D-gluconate ⇌ NADP(+) + 2-dehydro-D-gluconate | intracellular | 1.1.1.274 | MetaCyc_GJNA_3687_MONOMER | -
MNXR62989_i | H(+) + NADPH + 3-oxo-docosapentaenoyl-CoA ⇌ NADP(+) + 3-hydroxy-docosapentaenoyl-CoA | intracellular | 1.1.1.100 | MetaCyc_GJNA_1075_MONOMER or MetaCyc_GJNA_1762_MONOMER or MetaCyc_GJNA_2575_MONOMER or MetaCyc_GJNA_2948_MONOMER or MetaCyc_GJNA_6054_MONOMER or MetaCyc_GJNA_6419_MONOMER | -
MNXR23861_i | H(+) + NADPH + an acetoacetyl-[acp] ⇌ NADP(+) + a (R)-3-hydroxybutanoyl-[acp] | intracellular | 1.1.1.100 | MetaCyc_GJNA_120_MONOMER or MetaCyc_GJNA_543_MONOMER or MetaCyc_GJNA_1075_MONOMER or MetaCyc_GJNA_1762_MONOMER or MetaCyc_GJNA_1886_MONOMER or MetaCyc_GJNA_2575_MONOMER or MetaCyc_GJNA_2948_MONOMER or MetaCyc_GJNA_4931_MONOMER or MetaCyc_GJNA_6054_MONOMER or MetaCyc_GJNA_6419_MONOMER | -
MNXR20006_i | H2O + a crotonyl-[acp] ⇌ a (R)-3-hydroxybutanoyl-[acp] | intracellular | 4.2.1.59 | MetaCyc_GJNA_120_MONOMER or MetaCyc_GJNA_543_MONOMER or MetaCyc_GJNA_1886_MONOMER or MetaCyc_GJNA_4931_MONOMER | -
MNXR62733_i | H(+) + NADPH + 3-oxo-eicosatrienoyl-CoA ⇌ NADP(+) + 3-hydroxy-eicosatrienoyl-CoA | intracellular | 1.1.1.100 | MetaCyc_GJNA_1075_MONOMER or MetaCyc_GJNA_1762_MONOMER or MetaCyc_GJNA_2575_MONOMER or MetaCyc_GJNA_2948_MONOMER or MetaCyc_GJNA_6054_MONOMER or MetaCyc_GJNA_6419_MONOMER | -
MNXR64086_i | H(+) + a cis-delta17-3-oxo-C36:1-[acp] + NADPH ⇌ a cis-delta17-3-hydroxyC36:1-[acp] + NADP(+) | intracellular | 1.1.1.100 | MetaCyc_GJNA_1075_MONOMER or MetaCyc_GJNA_1762_MONOMER or MetaCyc_GJNA_2575_MONOMER or MetaCyc_GJNA_2948_MONOMER or MetaCyc_GJNA_6054_MONOMER or MetaCyc_GJNA_6419_MONOMER | -
MNXR23864_i | H(+) + NADPH + a 3-oxo-hexanoyl-[acp] ⇌ an (R)-3-hydroxyhexanoyl-[acp] + NADP(+) | intracellular | 1.1.1.100 | MetaCyc_GJNA_120_MONOMER or MetaCyc_GJNA_543_MONOMER or MetaCyc_GJNA_1075_MONOMER or MetaCyc_GJNA_1762_MONOMER or MetaCyc_GJNA_1886_MONOMER or MetaCyc_GJNA_2575_MONOMER or MetaCyc_GJNA_2948_MONOMER or MetaCyc_GJNA_4931_MONOMER or MetaCyc_GJNA_6054_MONOMER or MetaCyc_GJNA_6419_MONOMER | -
MNXR23865_i | H2O + a trans hex-2-enoyl-[acp] ⇌ an (R)-3-hydroxyhexanoyl-[acp] | intracellular | 4.2.1.59 | - | -
MNXR20969_i | H(+) + a 3-oxo-cis-Δ9-hexadecenoyl-[acp] + NADPH ⇌ a 3R-hydroxy cis Δ9-hexadecenoyl-[acp] + NADP(+) | intracellular | 1.1.1.100 | MetaCyc_GJNA_1075_MONOMER or MetaCyc_GJNA_1762_MONOMER or MetaCyc_GJNA_2575_MONOMER or MetaCyc_GJNA_2948_MONOMER or MetaCyc_GJNA_6054_MONOMER or MetaCyc_GJNA_6419_MONOMER | -
MNXR20970_i | a 3R-hydroxy cis Δ9-hexadecenoyl-[acp] ⇌ a trans-Δ3-cis-Δ9-hexadecenoyl-[acp] + H2O | intracellular | 4.2.1.59 | - | -
MNXR20971_i | H(+) + a trans-Δ3-cis-Δ9-hexadecenoyl-[acp] + NADPH ⇌ NADP(+) + a palmitoleoyl-[acp] | intracellular | 1.3.1.10 | - | -
MNXR37224_i | (KDO)2-(palmitoleoyl)-lipid IVA + holo-[acyl-carrier protein] ⇌ a palmitoleoyl-[acp] + (KDO)2-lipid IVA | intracellular | 2.3.1.- | - | -
MNXR37888_i | H2O + a palmitoleoyl-[acp] ⇌ H(+) + holo-[acyl-carrier protein] + palmitoleate | intracellular | 3.1.2.14 | - | -
MNXR38007_i | 1-palmitoyl-sn-glycerol 3-phosphate + a palmitoyl-[acp] ⇌ dipalmitoyl phosphatidate + holo-[acyl-carrier protein] | intracellular | 2.3.1.51 | MetaCyc_GJNA_2877_MONOMER | -
MNXR63931_i | a 1,2-diacylglycerol-3-phosphate + holo-[acyl-carrier protein] ⇌ 1-acyl-sn-glycerol 3-phosphate + a 2,3,4-saturated fatty acyl-[acp] | intracellular | 2.3.1.51 | MetaCyc_GJNA_2877_MONOMER | -
acyl-ACP:1-acyl-sn-glycerol-3-phosphate 2-O-acyltransferase | a 1,2-diacylglycerol-3-phosphate + holo-[acyl-carrier protein] ⇌ 1-acyl-sn-glycerol 3-phosphate + acyl-[acyl-carrier protein] | intracellular | 2.3.1.51 | MetaCyc_GJNA_2877_MONOMER | -
acyl-ACP:sn-glycerol-3-phosphate 1-O-acyltransferase | sn-glycerol 3-phosphate(2-) + acyl-[acyl-carrier protein] ⇌ 1-acyl-sn-glycerol 3-phosphate + holo-[acyl-carrier protein] | intracellular | 2.3.1.15 | MetaCyc_GJNA_1072_MONOMER | -
MNXR37884_i | CO(2) + a 3-oxo-myristoyl-[acp] + holo-[acyl-carrier protein] ⇌ a dodecanoyl-[acp] + a malonyl-[acp] | intracellular | 2.3.1.41 | MetaCyc_GJNA_120_MONOMER or MetaCyc_GJNA_543_MONOMER or MetaCyc_GJNA_1073_MONOMER or MetaCyc_GJNA_1077_MONOMER or MetaCyc_GJNA_1886_MONOMER or MetaCyc_GJNA_2943_MONOMER or MetaCyc_GJNA_4083_MONOMER or MetaCyc_GJNA_4931_MONOMER or MetaCyc_GJNA_6052_MONOMER or MetaCyc_GJNA_6055_MONOMER | -
MNXR62388_i | a 3-oxo-glutaryl-[acp] methyl ester + CoA + CO(2) ⇌ a malonyl-[acp] + malonyl-CoA methyl ester | intracellular | 2.3.1.180 | - | -
MNXR37881_i | CO(2) + a 3-oxo-octanoyl-[acp] + holo-[acyl-carrier protein] ⇌ a malonyl-[acp] + a hexanoyl-[acp] | intracellular | 2.3.1.41 | MetaCyc_GJNA_1073_MONOMER or MetaCyc_GJNA_1077_MONOMER or MetaCyc_GJNA_2943_MONOMER or MetaCyc_GJNA_4083_MONOMER or MetaCyc_GJNA_6052_MONOMER or MetaCyc_GJNA_6055_MONOMER | -
MNXR24531_i | CoA + CO(2) + a 3-oxo-behenoyl-[acp] ⇌ icosanoyl-CoA(4-) + a malonyl-[acp] | intracellular | 2.3.1.41 | MetaCyc_GJNA_5843_MONOMER or MetaCyc_GJNA_5844_MONOMER or MetaCyc_GJNA_5850_MONOMER or MetaCyc_GJNA_1073_MONOMER or MetaCyc_GJNA_1077_MONOMER or MetaCyc_GJNA_2943_MONOMER or MetaCyc_GJNA_4083_MONOMER or MetaCyc_GJNA_6052_MONOMER or MetaCyc_GJNA_6055_MONOMER | -
MNXR37882_i | CO(2) + a 3-oxo-decanoyl-[acp] + holo-[acyl-carrier protein] ⇌ an octanoyl-[acp] + a malonyl-[acp] | intracellular | 2.3.1.41 | MetaCyc_GJNA_1073_MONOMER or MetaCyc_GJNA_1077_MONOMER or MetaCyc_GJNA_2943_MONOMER or MetaCyc_GJNA_4083_MONOMER or MetaCyc_GJNA_6052_MONOMER or MetaCyc_GJNA_6055_MONOMER | -
MNXR23950_i | H(+) + NADH(2-) + a trans oct-2-enoyl-[acp] ⇌ an octanoyl-[acp] + NAD(+) | intracellular | 1.3.1.9 | MetaCyc_GJNA_6265_MONOMER | -
MNXR63794_i | H(+) + an octanoyl-[acp] + malonyl-CoA ⇌ CoA + CO(2) + a 3-oxo-decanoyl-[acp] | intracellular | 2.3.1.41 | MetaCyc_GJNA_120_MONOMER or MetaCyc_GJNA_543_MONOMER or MetaCyc_GJNA_1073_MONOMER or MetaCyc_GJNA_1077_MONOMER or MetaCyc_GJNA_1886_MONOMER or MetaCyc_GJNA_2943_MONOMER or MetaCyc_GJNA_4083_MONOMER or MetaCyc_GJNA_4931_MONOMER or MetaCyc_GJNA_6052_MONOMER or MetaCyc_GJNA_6055_MONOMER | -
MNXR23871_i | H(+) + NADPH + a 3-oxo-decanoyl-[acp] ⇌ NADP(+) + an (R)-3-hydroxydecanoyl-[acp] | intracellular | 1.1.1.100 | - | -
MNXR20342_i | H2O + a trans-Δ2-decenoyl-[acp] ⇌ an (R)-3-hydroxydecanoyl-[acp] | intracellular | 4.2.1.59 | MetaCyc_GJNA_6053_MONOMER or MetaCyc_GJNA_120_MONOMER or MetaCyc_GJNA_543_MONOMER or MetaCyc_GJNA_1886_MONOMER or MetaCyc_GJNA_4931_MONOMER | -
MNXR62742_i | H(+) + NADPH + a 3-oxo-docosapentaenoyl [acp] ⇌ NADP(+) + 3R-hydroxy-docosapentaenoyl [acp] | intracellular | 1.1.1.100 | MetaCyc_GJNA_120_MONOMER or MetaCyc_GJNA_543_MONOMER or MetaCyc_GJNA_1075_MONOMER or MetaCyc_GJNA_1762_MONOMER or MetaCyc_GJNA_1886_MONOMER or MetaCyc_GJNA_2575_MONOMER or MetaCyc_GJNA_2948_MONOMER or MetaCyc_GJNA_4931_MONOMER or MetaCyc_GJNA_6054_MONOMER or MetaCyc_GJNA_6419_MONOMER | -
MNXR64056_i | H(+) + a cis,cis-delta7,25-3-oxo-C44:2-[acp] + NADPH ⇌ a cis,cis-delta7,25-3-hydroxyC44:2-[acp] + NADP(+) | intracellular | 1.1.1.100 | MetaCyc_GJNA_1075_MONOMER or MetaCyc_GJNA_1762_MONOMER or MetaCyc_GJNA_2575_MONOMER or MetaCyc_GJNA_2948_MONOMER or MetaCyc_GJNA_6054_MONOMER or MetaCyc_GJNA_6419_MONOMER | -
MNXR64080_i | H(+) + a cis-delta5-3-oxo-C24:1-[acp] + NADPH ⇌ a cis-delta5-3-hydroxyC24:1-[acp] + NADP(+) | intracellular | 1.1.1.100 | MetaCyc_GJNA_1075_MONOMER or MetaCyc_GJNA_1762_MONOMER or MetaCyc_GJNA_2575_MONOMER or MetaCyc_GJNA_2948_MONOMER or MetaCyc_GJNA_6054_MONOMER or MetaCyc_GJNA_6419_MONOMER | -
MNXR23932_i | H(+) + a 3-oxo-stearoyl-[acp] + NADPH ⇌ a (R)-3-hydroxystearoyl-[acp] + NADP(+) | intracellular | 1.1.1.100 | MetaCyc_GJNA_120_MONOMER or MetaCyc_GJNA_543_MONOMER or MetaCyc_GJNA_1075_MONOMER or MetaCyc_GJNA_1762_MONOMER or MetaCyc_GJNA_1886_MONOMER or MetaCyc_GJNA_2575_MONOMER or MetaCyc_GJNA_2948_MONOMER or MetaCyc_GJNA_4931_MONOMER or MetaCyc_GJNA_6054_MONOMER or MetaCyc_GJNA_6419_MONOMER | -
MNXR23933_i | a trans-octadec-2-enoyl-[acp] + H2O ⇌ a (R)-3-hydroxystearoyl-[acp] | intracellular | 4.2.1.59 | - | -
MNXR64017_i | H(+) + a cis,cis-delta15,33-3-oxo-C52:2-[acp] + NADPH ⇌ a cis,cis-delta15,33-3-hydroxy C52:2-[acp] + NADP(+) | intracellular | 1.1.1.100 | MetaCyc_GJNA_1075_MONOMER or MetaCyc_GJNA_1762_MONOMER or MetaCyc_GJNA_2575_MONOMER or MetaCyc_GJNA_2948_MONOMER or MetaCyc_GJNA_6054_MONOMER or MetaCyc_GJNA_6419_MONOMER | -
MNXR64024_i | H(+) + a cis,cis-delta5,23-3-oxo-C42:2-[acp] + NADPH ⇌ a cis,cis-delta5,23-3-hydroxyC42:2-[acp] + NADP(+) | intracellular | 1.1.1.100 | MetaCyc_GJNA_1075_MONOMER or MetaCyc_GJNA_1762_MONOMER or MetaCyc_GJNA_2575_MONOMER or MetaCyc_GJNA_2948_MONOMER or MetaCyc_GJNA_6054_MONOMER or MetaCyc_GJNA_6419_MONOMER | -
MNXR24442_i | NADPH + a 3-oxo-behenoyl-[acp] ⇌ NADP(+) + a (R)-3-hydroxybehenoyl-[acp] | intracellular | 1.1.1.100 | MetaCyc_GJNA_1075_MONOMER or MetaCyc_GJNA_1762_MONOMER or MetaCyc_GJNA_2575_MONOMER or MetaCyc_GJNA_2948_MONOMER or MetaCyc_GJNA_6054_MONOMER or MetaCyc_GJNA_6419_MONOMER | -
MNXR24505_i | H2O + a trans-docos-2-enoyl-[acp] ⇌ a (R)-3-hydroxybehenoyl-[acp] | intracellular | 4.2.1.- | - | -
MNXR19616_i | H(+) + NADPH + a 3-oxoacyl-[acp] ⇌ NADP(+) + a (3R)-3-hydroxyacyl-[acyl-carrier protein] | intracellular | 1.1.1.100 | MetaCyc_GJNA_120_MONOMER or MetaCyc_GJNA_543_MONOMER or MetaCyc_GJNA_1075_MONOMER or MetaCyc_GJNA_1762_MONOMER or MetaCyc_GJNA_1886_MONOMER or MetaCyc_GJNA_2575_MONOMER or MetaCyc_GJNA_2948_MONOMER or MetaCyc_GJNA_4931_MONOMER or MetaCyc_GJNA_6054_MONOMER or MetaCyc_GJNA_6419_MONOMER | -
MNXR19611_i | H2O + a trans-2-enoyl-[acyl-carrier protein] ⇌ a (3R)-3-hydroxyacyl-[acyl-carrier protein] | intracellular | 4.2.1.59 | MetaCyc_GJNA_120_MONOMER or MetaCyc_GJNA_543_MONOMER or MetaCyc_GJNA_1886_MONOMER or MetaCyc_GJNA_4931_MONOMER | -
MNXR21510_i | H(+) + a 3-oxo-pimelyl-[acp] methyl ester + NADPH ⇌ a 3R-hydroxypimelyl-[acp] methyl ester + NADP(+) | intracellular | 1.1.1.100 | - | -
MNXR21511_i | a 3R-hydroxypimelyl-[acp] methyl ester ⇌ an enoylpimelyl-[acp] methyl ester + H2O | intracellular | 4.2.1.59 | - | -
MNXR64040_i | H(+) + a cis,cis-delta7,19-3-oxo-C38:2-[acp] + NADPH ⇌ a cis,cis-delta7,19-3-hydroxyC38:2-[acp] + NADP(+) | intracellular | 1.1.1.100 | MetaCyc_GJNA_1075_MONOMER or MetaCyc_GJNA_1762_MONOMER or MetaCyc_GJNA_2575_MONOMER or MetaCyc_GJNA_2948_MONOMER or MetaCyc_GJNA_6054_MONOMER or MetaCyc_GJNA_6419_MONOMER | -
MNXR64074_i | H(+) + a cis,cis-delta21,39-3-oxo-C58:2-[acp] + NADPH ⇌ a cis,cis-delta21,39-3-hydroxyC58:2-[acp] + NADP(+) | intracellular | 1.1.1.100 | MetaCyc_GJNA_1075_MONOMER or MetaCyc_GJNA_1762_MONOMER or MetaCyc_GJNA_2575_MONOMER or MetaCyc_GJNA_2948_MONOMER or MetaCyc_GJNA_6054_MONOMER or MetaCyc_GJNA_6419_MONOMER | -
MNXR64085_i | H(+) + a cis,cis-delta11,29-3-oxo-C48:2-[acp] + NADPH ⇌ a cis,cis-delta11,29-3-hydroxy C48:2-[acp] + NADP(+) | intracellular | 1.1.1.100 | MetaCyc_GJNA_1075_MONOMER or MetaCyc_GJNA_1762_MONOMER or MetaCyc_GJNA_2575_MONOMER or MetaCyc_GJNA_2948_MONOMER or MetaCyc_GJNA_6054_MONOMER or MetaCyc_GJNA_6419_MONOMER | -
MNXR5632_i | H(+) + oxalatosuccinate(3-) + NADPH ⇌ D-threo-isocitrate(3-) + NADP(+) | intracellular | 1.1.1.-, 1.1.1.42 | MetaCyc_GJNA_2672_MONOMER or MetaCyc_GJNA_2673_MONOMER | -
MNXR3069_i | D-threo-isocitrate(3-) + NADP(+) ⇌ CO(2) + 2-oxoglutarate + NADPH | intracellular | 1.1.1.42 | MetaCyc_GJNA_2672_MONOMER or MetaCyc_GJNA_2673_MONOMER | -
L-Lysine:2-oxoglutarate 6-aminotransferase | 2-oxoglutarate + L-lysinium(1+) ⇌ allysine zwitterion + L-glutamate | intracellular | 2.6.1.36 | - | -
MNXR62712_i | H(+) + 2-oxoglutarate + an aminated amine donor ⇌ L-glutamate + a deaminated amine donor | intracellular | 2.6.1.- | - | -
MNXR63637_i | H(+) + an aminated amine donor + vanillin ⇌ vanillylamine + a deaminated amine donor | intracellular | 2.6.1.- | MetaCyc_GJNA_129_MONOMER or MetaCyc_GJNA_2377_MONOMER or MetaCyc_GJNA_3154_MONOMER | -
MNXR37110_i | ATP + an N10-formyl-tetrahydrofolate + L-glutamate ⇌ ADP + an N10-formyl-tetrahydrofolate + phosphate | intracellular | 6.3.2.17 | MetaCyc_GJNA_4549_MONOMER | -
MNXR22733_i | 5,10-methenyl-tetrahydropteroyl-[γ-Glu](n) + H2O ⇌ an N10-formyl-tetrahydrofolate | intracellular | 3.5.4.9 | MetaCyc_GJNA_2278_MONOMER | -
MNXR37935_i | a 5,10-methylene-tetrahydrofolate + ATP + L-glutamate ⇌ a 5,10-methylene-tetrahydrofolate + ADP + phosphate | intracellular | 6.3.2.17 | MetaCyc_GJNA_4549_MONOMER | -
MNXR37108_i | a tetrahydrofolate-glutamate + ATP + L-glutamate ⇌ a tetrahydrofolate-glutamate + ADP + phosphate | intracellular | 6.3.2.17 | MetaCyc_GJNA_4549_MONOMER | -
MNXR63614_i | 2 H2O + 2 ATP + 2 L-glutamine zwitterion + cobyrinate ⇌ 3 H(+) + 2 ADP + 2 L-glutamate + 2 phosphate + cob(II)yrinic acid a,c diamide(4-) | intracellular | 6.3.5.11 | MetaCyc_GJNA_7679_MONOMER or MetaCyc_GJNA_7463_MONOMER or MetaCyc_GJNA_7141_MONOMER or MetaCyc_GJNA_6886_MONOMER or MetaCyc_GJNA_5564_MONOMER or MetaCyc_GJNA_6592_MONOMER or MetaCyc_GJNA_3876_MONOMER or MetaCyc_GJNA_1642_MONOMER or MetaCyc_GJNA_2589_MONOMER or MetaCyc_GJNA_2598_MONOMER or MetaCyc_GJNA_2953_MONOMER | -
MNXR62101_i | 3 H(+) + flavin mononucleotide + 2 cob(I)yrinate a,c-diamide ⇌ FMNH2 + 2 cob(II)yrinic acid a,c diamide(4-) | intracellular | 1.16.8.1 | MetaCyc_GJNA_784_MONOMER | -
MNXR23444_i | H(+) + NADH(2-) + FMNH2 + dioxygen ⇌ 5,6-dimethylbenzimidazole + D-erythrose 4-phosphate(2-) + unknown + NAD(+) | intracellular | 1.14.99.40 | MetaCyc_GJNA_784_MONOMER | -
MNXR24134_i | selenophosphate + tRNA containing 5-methylaminomethyl-2-thiouridylate ⇌ tRNA containing 5-methylaminomethyl-2-selenouridine + unknown | intracellular | - | MetaCyc_GJNA_1590_MONOMER | -
L-Histidinol:NAD+ oxidoreductase | 3 H(+) + 2 NADH(2-) + L-histidine zwitterion ⇌ L-histidinol(1+) + H2O + 2 NAD(+) | intracellular | 1.1.1.23 | Bcep1808_0404 or MetaCyc_GJNA_418_MONOMER | -
Dihydrolipoamide:NAD+ oxidoreductase | H(+) + NADH(2-) + lipoamide ⇌ (R)-dihydrolipoamide + NAD(+) | intracellular | 1.8.1.4 | MetaCyc_GJNA_2273_MONOMER or MetaCyc_GJNA_1517_MONOMER or MetaCyc_GJNA_5506_MONOMER | -
MNXR24110_i | H(+) + NADH(2-) + a [pyruvate dehydrogenase E2 protein] N6-lipoyl-L-lysine ⇌ a [pyruvate dehydrogenase E2 protein] N6-dihydrolipoyl-L-lysine + NAD(+) | intracellular | 1.8.1.4 | MetaCyc_GJNA_4013_MONOMER or MetaCyc_GJNA_1517_MONOMER or MetaCyc_GJNA_5506_MONOMER | -
MNXR24111_i | CoA + a [pyruvate dehydrogenase E2 protein] N6-S-acetyldihydrolipoyl-L-lysine ⇌ a [pyruvate dehydrogenase E2 protein] N6-dihydrolipoyl-L-lysine + acetyl-CoA(4-) | intracellular | 2.3.1.12 | MetaCyc_GJNA_4013_MONOMER | -
MNXR55229_i | 3 H(+) + acetyl-CoA(4-) + 3-hydroxyadipyl-CoA ⇌ CoA + 2-[(1R,6S)-1,6-dihydroxycyclohexa-2,4-dien-1-yl]acetyl-coA + 2 H2O | intracellular | - | MetaCyc_GJNA_3407_MONOMER or MetaCyc_GJNA_5150_MONOMER or MetaCyc_GJNA_5501_MONOMER | -
RXN-13871 | 3-amino-4-hydroxybenzaldehyde + acetyl-CoA(4-) ⇌ 3-acetylamino-4-hydroxybenzaldehyde: C9H9NO3 + CoA | intracellular | - | MetaCyc_GJNA_5293_MONOMER | -
RXN-13870 | 3-amino-4-hydroxybenzoate: C7H6NO3 + acetyl-CoA(4-) ⇌ 3-acetylamino-4-hydroxybenzoate: C9H8NO4 + CoA | intracellular | - | MetaCyc_GJNA_5293_MONOMER | -
MNXR61888_i | aromatic amine + acetyl-CoA(4-) ⇌ CoA + N-phenylacetamide | intracellular | 2.3.1.5 | MetaCyc_GJNA_5293_MONOMER | -
acetyl-CoA:acetoin O-acetyltransferase | H(+) + NADH(2-) + acetyl-CoA(4-) + acetaldehyde ⇌ CoA + acetoin + NAD(+) | intracellular | 2.3.1.190 | - | -
MNXR22917_i | H(+) + NADH(2-) + a [2-oxoglutarate dehydrogenase E2 protein] N6-lipoyl-L-lysine ⇌ a [2-oxoglutarate dehydrogenase E2 protein] N6-dihydrolipoyl-L-lysine + NAD(+) | intracellular | 1.8.1.4 | MetaCyc_GJNA_1517_MONOMER or MetaCyc_GJNA_5506_MONOMER | -
MNXR61473_i | H(+) + NADH(2-) + a [lipoyl-carrier protein] N6-lipoyl-L-lysine ⇌ a [lipoyl-carrier protein] N6-dihydrolipoyl-L-lysine + NAD(+) | intracellular | 1.8.1.4 | MetaCyc_GJNA_2273_MONOMER or MetaCyc_GJNA_1517_MONOMER or MetaCyc_GJNA_5506_MONOMER | -
MNXR23378_i | H(+) + NADH(2-) + a [glycine-cleavage complex H protein] N6-lipoyl-L-lysine ⇌ a [glycine-cleavage complex H protein] N6-dihydrolipoyl-L-lysine + NAD(+) | intracellular | 1.8.1.4 | MetaCyc_GJNA_2273_MONOMER | -
MNXR20390_i | a [glycine-cleavage complex H protein] N6-aminomethyldihydrolipoyl-L-lysine + (6S)-5,6,7,8-tetrahydrofolate ⇌ a [glycine-cleavage complex H protein] N6-dihydrolipoyl-L-lysine + NH4(+) + (6R)-5,10-methylenetetrahydrofolate | intracellular | 2.1.2.10 | MetaCyc_GJNA_1866_MONOMER or MetaCyc_GJNA_154_MONOMER or MetaCyc_GJNA_3533_MONOMER | -
R09093 | (6R)-5,10-methylenetetrahydrofolate + H2O ⇌ formaldehyde + (6S)-5,6,7,8-tetrahydrofolate | intracellular | - | - | -
methanol:hydrogen-peroxide oxidoreductase | 2 H2O + formaldehyde ⇌ methanol + hydrogen peroxide | intracellular | 1.11.1.21, 1.11.1.6, 1.11.1.7 | Bcep1808_0024 or Bcep1808_5733 or Bcep1808_0687 or Bcep1808_5214 | -
MNXR24752_i | H(+) + methanol + salicylate ⇌ methyl salicylate + H2O | intracellular | 3.1.1.1 | MetaCyc_GJNA_4718_MONOMER or MetaCyc_GJNA_2788_MONOMER | -
MNXR62209_i | H2O + methyl (-)-jasmonate ⇌ H(+) + methanol + jasmonate | intracellular | 3.1.1.1 | MetaCyc_GJNA_4718_MONOMER or MetaCyc_GJNA_2788_MONOMER | -
MNXR21002_i | H(+) + methanol + indole-3-acetate ⇌ methyl indole-3-acetate + H2O | intracellular | 3.1.1.1 | MetaCyc_GJNA_4718_MONOMER or MetaCyc_GJNA_2788_MONOMER | -
methane,NADPH:oxygen oxidoreductase (hydroxylating) | H(+) + dioxygen + NADPH + methane ⇌ methanol + H2O + NADP(+) | intracellular | 1.14.13.25, 1.14.18.3 | MetaCyc_GJNA_7685_MONOMER or MetaCyc_GJNA_7687_MONOMER or MetaCyc_GJNA_7699_MONOMER | -
MNXR64091_i | H(+) + a cis,cis-delta19,31-3-oxo-C50:2-[acp] + NADPH ⇌ a cis,cis-delta19,31-3-hydroxyC50:2-[acp] + NADP(+) | intracellular | 1.1.1.100 | MetaCyc_GJNA_1075_MONOMER or MetaCyc_GJNA_1762_MONOMER or MetaCyc_GJNA_2575_MONOMER or MetaCyc_GJNA_2948_MONOMER or MetaCyc_GJNA_6054_MONOMER or MetaCyc_GJNA_6419_MONOMER | -
MNXR20965_i | H(+) + a 3-oxo-cis-Δ7-tetradecenoyl-[acp] + NADPH ⇌ a 3R-hydroxy cis Δ7-tetradecenoyl-[acp] + NADP(+) | intracellular | 1.1.1.100 | MetaCyc_GJNA_1075_MONOMER or MetaCyc_GJNA_1762_MONOMER or MetaCyc_GJNA_2575_MONOMER or MetaCyc_GJNA_2948_MONOMER or MetaCyc_GJNA_6054_MONOMER or MetaCyc_GJNA_6419_MONOMER | -
MNXR20966_i | a 3R-hydroxy cis Δ7-tetradecenoyl-[acp] ⇌ a trans-Δ3-cis-Δ7-tetradecenoyl-[acp] + H2O | intracellular | 4.2.1.59 | - | -
MNXR20967_i | H(+) + a trans-Δ3-cis-Δ7-tetradecenoyl-[acp] + NADPH ⇌ a cis-Δ7-tetradecenoyl-[acp] + NADP(+) | intracellular | 1.3.1.10 | - | -
MNXR37316_i | a 3-oxo-cis-Δ9-hexadecenoyl-[acp] + CO(2) + holo-[acyl-carrier protein] ⇌ a cis-Δ7-tetradecenoyl-[acp] + a malonyl-[acp] | intracellular | 2.3.1.41 | MetaCyc_GJNA_1073_MONOMER or MetaCyc_GJNA_1077_MONOMER or MetaCyc_GJNA_2943_MONOMER or MetaCyc_GJNA_4083_MONOMER or MetaCyc_GJNA_6052_MONOMER or MetaCyc_GJNA_6055_MONOMER | -
MNXR37883_i | CO(2) + a 3-oxo-dodecanoyl-[acp] + holo-[acyl-carrier protein] ⇌ a decanoyl-[acp] + a malonyl-[acp] | intracellular | 2.3.1.41 | MetaCyc_GJNA_1073_MONOMER or MetaCyc_GJNA_1077_MONOMER or MetaCyc_GJNA_2943_MONOMER or MetaCyc_GJNA_4083_MONOMER or MetaCyc_GJNA_6052_MONOMER or MetaCyc_GJNA_6055_MONOMER | -
MNXR23951_i | H(+) + NADH(2-) + a trans-Δ2-decenoyl-[acp] ⇌ a decanoyl-[acp] + NAD(+) | intracellular | 1.3.1.9 | MetaCyc_GJNA_6265_MONOMER | -
MNXR63795_i | H(+) + a decanoyl-[acp] + malonyl-CoA ⇌ CoA + CO(2) + a 3-oxo-dodecanoyl-[acp] | intracellular | 2.3.1.41 | MetaCyc_GJNA_120_MONOMER or MetaCyc_GJNA_543_MONOMER or MetaCyc_GJNA_1073_MONOMER or MetaCyc_GJNA_1077_MONOMER or MetaCyc_GJNA_1886_MONOMER or MetaCyc_GJNA_2943_MONOMER or MetaCyc_GJNA_4083_MONOMER or MetaCyc_GJNA_4931_MONOMER or MetaCyc_GJNA_6052_MONOMER or MetaCyc_GJNA_6055_MONOMER | -
MNXR23874_i | H(+) + NADPH + a 3-oxo-dodecanoyl-[acp] ⇌ a (R)-3-hydroxydodecanoyl-[acp] + NADP(+) | intracellular | 1.1.1.100 | - | -
MNXR23875_i | H2O + a trans dodec-2-enoyl-[acp] ⇌ a (R)-3-hydroxydodecanoyl-[acp] | intracellular | 4.2.1.59 | - | -
MNXR23892_i | H(+) + a 3-oxo-cis-vaccenoyl-[acp] + NADPH ⇌ a (R)-3-hydroxy-cis-vaccenoyl-[acp] + NADP(+) | intracellular | 1.1.1.100 | - | -
MNXR23893_i | a (R)-3-hydroxy-cis-vaccenoyl-[acp] ⇌ a cis-vaccen-2-enoyl-[acp] + H2O | intracellular | 4.2.1.59 | - | -
MNXR23894_i | H(+) + a cis-vaccen-2-enoyl-[acp] + NADPH ⇌ a cis-vaccenoyl-[acp] + NADP(+) | intracellular | - | - | -
MNXR37890_i | H(+) + cis-vaccenate + holo-[acyl-carrier protein] ⇌ a cis-vaccenoyl-[acp] + H2O | intracellular | 3.1.2.14 | - | -
MNXR21508_i | H(+) + an enoylglutaryl-[acp] methyl ester + NADPH ⇌ a glutaryl-[acp] methyl ester + NADP(+) | intracellular | 1.3.1.10 | - | -
MNXR37413_i | a 3-oxo-pimelyl-[acp] methyl ester + CO(2) + holo-[acyl-carrier protein] ⇌ a glutaryl-[acp] methyl ester + a malonyl-[acp] | intracellular | 2.3.1.41 | MetaCyc_GJNA_1073_MONOMER or MetaCyc_GJNA_1077_MONOMER or MetaCyc_GJNA_2943_MONOMER or MetaCyc_GJNA_4083_MONOMER or MetaCyc_GJNA_6052_MONOMER or MetaCyc_GJNA_6055_MONOMER | -
MNXR64018_i | a cis-delta19-C38:1-[acp] + a malonyl-[acp] ⇌ a cis-delta21-3-oxo-C40:1-[acp] + CO(2) + holo-[acyl-carrier protein] | intracellular | 2.3.1.41 | MetaCyc_GJNA_1073_MONOMER or MetaCyc_GJNA_1077_MONOMER or MetaCyc_GJNA_2943_MONOMER or MetaCyc_GJNA_4083_MONOMER or MetaCyc_GJNA_6052_MONOMER or MetaCyc_GJNA_6055_MONOMER | -
MNXR64043_i | H(+) + a cis-delta21-3-oxo-C40:1-[acp] + NADPH ⇌ a cis-delta21-3-hydroxyC40:1-[acp] + NADP(+) | intracellular | 1.1.1.100 | - | -
MNXR64031_i | H(+) + a cis,cis-delta13,25-3-oxo-C44:2-[acp] + NADPH ⇌ a cis,cis-delta13,25-3-hydroxyC44:2-[acp] + NADP(+) | intracellular | 1.1.1.100 | MetaCyc_GJNA_1075_MONOMER or MetaCyc_GJNA_1762_MONOMER or MetaCyc_GJNA_2575_MONOMER or MetaCyc_GJNA_2948_MONOMER or MetaCyc_GJNA_6054_MONOMER or MetaCyc_GJNA_6419_MONOMER | -
MNXR64012_i | H(+) + a cis-delta19-3-oxo-C38:1-[acp] + NADPH ⇌ a cis-delta19-3-hydroxyC38:1-[acp] + NADP(+) | intracellular | 1.1.1.100 | - | -